Organism: Streptomyces corchorusii. Proteins placed by automatic annotation (unreviewed entries).

Sub-pathway: 1-deoxy-D-xylulose 5-phosphate from D-glyceraldehyde 3-phosphate and pyruvate
Step 1 of 1: 1-deoxy-D-xylulose-5-phosphate synthase (EC 2.2.1.7). Genes: dxs (AQJ11_27535, A0A101Q1N8), dxs (AQJ11_06700, A0A101QL80)
  D-glyceraldehyde 3-phosphate + pyruvate + H(+) = 1-deoxy-D-xylulose 5-phosphate + CO2 [RHEA:12605]

Pathway: 1-deoxy-D-xylulose 5-phosphate biosynthesis (metabolic intermediate biosynthesis) in Streptomyces corchorusii.
